# Nitrogen metabolism - Hafnia paralvei
KEGG pathway hpar00910
Organism: Hafnia paralvei (Prokaryotes > Bacteria > Enterobacteria > Hafnia)
The steps and any description are KEGG's general ones. This genome's genes are matched to them by orthology.
Only part of this genome's gene assignments is listed here.
Class: Metabolism > Energy metabolism

Dissimilatory nitrate reduction, nitrate => ammonia (module M00530, complete in this genome)
Step 1: Nitrate => Nitrite. Nitrite + Acceptor + H2O <=> Nitrate + Reduced acceptor (R00798, EC 1.7.99.-). Catalysed by nitrate reductase / nitrite oxidoreductase, alpha subunit: AL518_10515; nitrate reductase / nitrite oxidoreductase, beta subunit: narH (AL518_10520); nitrate reductase gamma subunit: narI (AL518_10530); nitrate reductase (cytochrome): AL518_10920; nitrate reductase (cytochrome), electron transfer subunit: napB (AL518_10935). Alternatively: Nitrate + Hydroquinone <=> Nitrite + Quinone + H2O (R09497, EC 1.7.5.1). Catalysed by nitrate reductase / nitrite oxidoreductase, alpha subunit: AL518_10515; nitrate reductase / nitrite oxidoreductase, beta subunit: narH; nitrate reductase gamma subunit: narI. Alternatively: 2 Ferrocytochrome + Nitrate <=> 2 Ferricytochrome + Nitrite + H2O (R03071, EC 1.9.6.1). Catalysed by nitrate reductase (cytochrome): AL518_10920.
Step 2: Nitrite => Ammonia. Ammonia + 3 NAD+ + 2 H2O <=> Nitrite + 3 NADH + 3 H+ (R00787, EC 1.7.1.15). Catalysed by nitrite reductase (NADH) large subunit: AL518_06030; nitrite reductase (NADH) small subunit: nirD (AL518_06025).

Further reactions
* Carbamoyl phosphate => Carbamate. ATP + Carbamate <=> ADP + Carbamoyl phosphate (R01395, EC 2.7.2.2). Catalysed by carbamate kinase: arcC (AL518_06600), AL518_07010.
* Ammonia => L-Glutamine. ATP + L-Glutamate + Ammonia <=> ADP + Orthophosphate + L-Glutamine (R00253, EC 6.3.1.2). Catalysed by glutamine synthetase: glnA (AL518_05340).
* L-Glutamate <=> Ammonia. L-Glutamate + NADP+ + H2O <=> 2-Oxoglutarate + Ammonia + NADPH + H+ (R00248, EC 1.4.1.13, 1.4.1.4). Catalysed by glutamate dehydrogenase (NADP+): AL518_05725; glutamate synthase (NADPH) large chain: AL518_07765; glutamate synthase (NADPH) small chain: AL518_07760.
* L-Glutamine => L-Glutamate. 2 L-Glutamate + NADP+ <=> L-Glutamine + 2-Oxoglutarate + NADPH + H+ (R00114, EC 1.4.1.13). Catalysed by glutamate synthase (NADPH) large chain: AL518_07765; glutamate synthase (NADPH) small chain: AL518_07760.
* CO2 => HCO3-. HCO3- + H+ <=> CO2 + H2O (R10092, EC 4.2.1.1). Catalysed by carbonic anhydrase: AL518_00445, AL518_14550.
* HCO3- + Cyanate => Carbamate. Cyanate + H+ + HCO3- <=> CO2 + Carbamate (R03546, EC 4.2.1.104). Catalysed by cyanate lyase: cynS (AL518_14545).
* Hydroxylamine => Ammonia. Ammonia + NAD+ + H2O <=> Hydroxylamine + NADH + H+ (R00143, EC 1.7.99.1). Catalysed by hydroxylamine reductase: AL518_17570.

Modules complete in this genome
* Dissimilatory nitrate reduction, nitrate => ammonia (M00530)
